A KEGG organism pathway
Organism: Neoehrlichia mikurensis (Prokaryotes > Bacteria > Alphaproteobacteria > Neoehrlichia)
Projected from a reference pathway through KEGG orthologs, so not all of it need apply to this organism.

## Reaction sequence 1
Step 1: D-Fructose 6-phosphate => D-Glucosamine 6-phosphate. L-Glutamine + D-Fructose 6-phosphate <=> L-Glutamate + D-Glucosamine 6-phosphate (R00768, EC 2.6.1.16). Catalysed by glutamine---fructose-6-phosphate transaminase (isomerizing): glmS (LUA81_01265).
Step 2: D-Glucosamine 6-phosphate <=> alpha-D-Glucosamine 1-phosphate. alpha-D-Glucosamine 1-phosphate <=> D-Glucosamine 6-phosphate (R02060, EC 5.4.2.10). Catalysed by phosphoglucosamine mutase: glmM (LUA81_00635).
Step 3: alpha-D-Glucosamine 1-phosphate => N-Acetyl-alpha-D-glucosamine 1-phosphate. Acetyl-CoA + alpha-D-Glucosamine 1-phosphate <=> CoA + N-Acetyl-alpha-D-glucosamine 1-phosphate (R05332, EC 2.3.1.157). Catalysed by bifunctional UDP-N-acetylglucosamine pyrophosphorylase / glucosamine-1-phosphate N-acetyltransferase: glmU (LUA81_02655).
Step 4: N-Acetyl-alpha-D-glucosamine 1-phosphate => UDP-N-acetyl-alpha-D-glucosamine. UTP + N-Acetyl-alpha-D-glucosamine 1-phosphate <=> Diphosphate + UDP-N-acetyl-alpha-D-glucosamine (R00416, EC 2.7.7.23). Catalysed by bifunctional UDP-N-acetylglucosamine pyrophosphorylase / glucosamine-1-phosphate N-acetyltransferase: glmU.
Step 5: UDP-N-acetyl-alpha-D-glucosamine => UDP-N-acetyl-3-(1-carboxyvinyl)-D-glucosamine. Phosphoenolpyruvate + UDP-N-acetyl-alpha-D-glucosamine <=> UDP-N-acetyl-3-(1-carboxyvinyl)-D-glucosamine + Orthophosphate (R00660, EC 2.5.1.7). Catalysed by UDP-N-acetylglucosamine 1-carboxyvinyltransferase: murA (LUA81_01020).
Step 6: UDP-N-acetyl-3-(1-carboxyvinyl)-D-glucosamine => UDP-N-acetylmuramate. UDP-N-acetylmuramate + NAD+ <=> UDP-N-acetyl-3-(1-carboxyvinyl)-D-glucosamine + NADH + H+ (R03191, EC 1.3.1.98). Catalysed by UDP-N-acetylmuramate dehydrogenase: murB (LUA81_04765). Alternatively: UDP-N-acetylmuramate + NADP+ <=> UDP-N-acetyl-3-(1-carboxyvinyl)-D-glucosamine + NADPH + H+ (R03192, EC 1.3.1.98). Catalysed by UDP-N-acetylmuramate dehydrogenase: murB.

## Further reactions
* D-Mannose 6-phosphate <=> D-Mannose 1-phosphate (R01818, EC 5.4.2.8). Catalysed by phosphomannomutase: LUA81_03705.

The pathway described above: Amino sugar and nucleotide sugar metabolism - Neoehrlichia mikurensis
KEGG pathway nmik00520
Class: Metabolism > Glycan biosynthesis and metabolism

## Modules complete in this genome
* UDP-GlcNAc biosynthesis, prokaryotes, Fru-6P => UDP-GlcNAc (M00909)
* UDP-MurNAc biosynthesis, Fru-6P => UDP-MurNAc (M00995)
